Organism: Erigeron canadensis
Source: MapMan bin assignment (PLAZA 5.0)

Genes assigned to this bin (2):
- ECA246G0130
- ECA246G4431

MapMan bin: Protein homeostasis > proteolysis > serine-type peptidase activities > S49-class plastidial protease (SppA)
Identifier: 19.4.2.5
Parent bin: Protein homeostasis > proteolysis > serine-type peptidase activities
